geraniol and geranial biosynthesis

Organism: Zea mays CML322
Source: MaizeGDB_E2P2_CML322 E2P2 pathway table (computationally predicted pathway/genome database)

Identifier: PWY-5829
Synonyms: citral biosynthesis
Pathway class: Monoterpenoid Biosynthesis
Linked pathways: geraniol -> geranyl acetate biosynthesis; geranyl diphosphate -> geranyl diphosphate biosynthesis
Expected taxonomic range: Viridiplantae
Expected taxonomic range: Viridiplantae
References: PMID 17683737, 15184006, 15680986, 20438135, 12481088, 17187833, 17230350, 14657409, 15680985, 16150417, 17592476

Summary (from the reference record of this pathway):
Natural essential oils contain monoterpenes as one of their major constituents. The oil accumulates in glands found in leaves, petals and trichomes, and geraniol is an acyclic monoterpene alcohol that is found in the essential oils of Cymbopogon citratus lemon grass [PMID 17230350], Zingiber officinale ginger [PMID 11743782] and Ocimum basilicum basil [PMID 14657409]. It is also emitted from flowers of many plant species with an intense rose scent. In the camphor tree Cinnamomum tenuipile the leaves accumulate almost 86-98% geraniol in their essential oil [PMID 15680985]. geraniol decreases the acitivity of a key polyamine biosynthesis enzyme, ornithine decarboxylase which is enhanced during cancer growth. The antiproliferative properties of geraniol are based on its inhibitory effect on polyamine metabolism. The oxidation products of geraniol, geranial and neral are often found together,this mixture is also called citral which imparts the characteristic 'lemon' flavor to the oils. Citral is a valuable flavor and scent regent used extensively in food and perfume industry [PMID 16150417], geraniol is also the key precursor of nerol, citronellol and their esters. Many plant enzymes that participate in the biosynthetic pathways of oil compounds have been characterized. geraniol is synthesized from geranyl diphosphate and geraniol synthase (GES) enzyme catalyzing this conversion has been isolated from many species. The flavor and aroma of Solanum lycopersicum has been modified by metabolic engineering of the basil GES gene under the control of the tomato ripening specific polygalactouronase promoter and successfully increased the monoterpene content [PMID 17592476].

Steps:
1. geranyl diphosphate + H2O => geraniol + diphosphate (EC 4.2.3.-; RXN-8618)
   enzyme: enzyme, encoded by Zm00025ab072670, Zm00025ab072680
2. NADP+ + geraniol => H+ + NADPH + geranial (EC 1.1.1.183; GERANIOL-DEHYDROGENASE-RXN)
   enzyme: geraniol dehydrogenase (NADP(+)), encoded by Zm00025ab071690, Zm00025ab388030
3. geranial <=> neral (RXN-9193; spontaneous)

Genes (4): Zm00025ab072670, Zm00025ab072680, Zm00025ab071690, Zm00025ab388030
